Organism: Theobroma cacao. Proteins placed by automatic annotation (unreviewed entries).

Sub-pathway: isopentenyl diphosphate from 1-deoxy-D-xylulose 5-phosphate
Step 1 of 6: 1-deoxy-D-xylulose-5-phosphate reductoisomerase (EC 1.1.1.267). Genes: TCM_012070 (A0A061FTM3)
  2-C-methyl-D-erythritol 4-phosphate + NADP(+) = 1-deoxy-D-xylulose 5-phosphate + NADPH + H(+) [RHEA:13717]
Step 4 of 6: 2-C-methyl-D-erythritol 2,4-cyclodiphosphate synthase (EC 4.6.1.12). Genes: TCM_016340 (A0A061G6M7)
  4-CDP-2-C-methyl-D-erythritol 2-phosphate = 2-C-methyl-D-erythritol 2,4-cyclic diphosphate + CMP [RHEA:23864]

Not placed at a step:
Other members. Genes: TCM_028016 (A0A061GH76)

Pathway: isopentenyl diphosphate biosynthesis via DXP pathway (isoprenoid biosynthesis) in Theobroma cacao.
